# Sulfur metabolism - Aequorivita sublithincola
KEGG pathway asl00920
Organism: Aequorivita sublithincola (Prokaryotes > Bacteria > Bacteroidota > Aequorivita)
Genes are placed on KEGG's reference pathway by orthology. The organism may not use every step.
Class: Metabolism > Energy metabolism

Sulfur is an essential element for life and the metabolism of organic sulfur compounds plays an important role in the global sulfur cycle. Sulfur occurs in various oxidation states ranging from +6 in sulfate to -2 in sulfide (H2S). Sulfate reduction can occur in both an energy consuming assimilatory pathway and an energy producing dissimilatory pathway. The assimilatory pathway, which is found in a wide range of organisms, produces reduced sulfur compounds for the biosynthesis of S-containing amino acids and does not lead to direct excretion of sulfide. In the dissimilatory pathway, which is restricted to obligatory anaerobic bacterial and archaeal lineages, sulfate (or sulfur) is the terminal electron acceptor of the respiratory chain producing large quantities of inorganic sulfide. Both pathways start from the activation of sulfate by reaction with ATP to form adenylyl sulfate (APS). In the assimilatory pathway APS is converted to 3'-phosphoadenylyl sulfate (PAPS) and then reduced to sulfite, and sulfite is further reduced to sulfide by the assimilatory sulfite reductase. In the dissimilatory pathway APS is directly reduced to sulfite, and sulfite is further reduced to sulfide by the dissimilatory sulfite reductase. The capacity for oxidation of sulfur is quite widespread among bacteria and archaea, comprising phototrophs and chemolithoautotrophs. The SOX (sulfur-oxidation) system is a well-known sulfur oxidation pathway and is found in both photosynthetic and non-photosynthetic sulfur-oxidizing bacteria. Green sulfur bacteria and purple sulfur bacteria carry out anoxygenic photosynthesis with reduced sulfur compounds such as sulfide and elemental sulfur, as well as thiosulfate (in some species with the SOX system), as the electron donor for photoautotrophic growth. In some chemolithoautotrophic sulfur oxidizers (such as Thiobacillus denitrificans), it has been suggested that dissimilatory sulfur reduction enzymes operate in the reverse direction, forming a sulfur oxidation pathway from sulfite to APS and then to sulfate.

Reactions:
* Sulfate <=> Adenylyl sulfate. ATP + Sulfate <=> Diphosphate + Adenylyl sulfate (R00529, EC 2.7.7.4). Catalysed by sulfate adenylyltransferase subunit 1: Aeqsu_2934; sulfate adenylyltransferase subunit 2: Aeqsu_2936.
* Adenylyl sulfate => 3'-Phosphoadenylyl sulfate. ATP + Adenylyl sulfate <=> ADP + 3'-Phosphoadenylyl sulfate (R00509, EC 2.7.1.25). Catalysed by adenylylsulfate kinase: Aeqsu_2938.
* 3'-Phosphoadenylyl sulfate => Adenylyl sulfate. 3'-Phosphoadenylyl sulfate + H2O <=> Adenylyl sulfate + Orthophosphate (R00508, EC 3.1.3.7). Catalysed by 3'(2'), 5'-bisphosphate nucleotidase: Aeqsu_2940; bifunctional oligoribonuclease and PAP phosphatase NrnA: Aeqsu_2494.
* L-Homoserine => O-Succinyl-L-homoserine. Succinyl-CoA + L-Homoserine <=> CoA + O-Succinyl-L-homoserine (R01777, EC 2.3.1.46). Catalysed by homoserine O-acetyltransferase/O-succinyltransferase: Aeqsu_1835.

Compounds on the reference map, across all species:
Acetate; Succinate; 3'-Phosphoadenylyl sulfate; Adenosine 3',5'-bisphosphate; Sulfate; L-Serine; Acetaldehyde; Sulfur; Sulfite; L-Cysteine; L-Homocysteine; Adenylyl sulfate; Taurine; L-Homoserine; Hydrogen sulfide; Thiosulfate; Methanethiol; Dimethyl sulfide; O-Acetyl-L-serine; O-Succinyl-L-homoserine; Trithionate; Tetrathionate; 2-(Methylthio)ethanesulfonate; S,S-Dimethyl-beta-propiothetin; 3-(Methylthio)propanoate; Dimethyl sulfone; Dimethyl sulfoxide; Methanesulfonic acid; Alkanesulfonate; Polysulfide; 3-(Methylthio)propanoyl-CoA; 3-(Methylthio)acryloyl-CoA
